O-Antigen nucleotide sugar biosynthesis - Pseudomonas rhizosphaerae
KEGG pathway prh00541
Organism: Pseudomonas rhizosphaerae (Prokaryotes > Bacteria > other Gammaproteobacteria > Pseudomonas)
Derived from the reference map by orthology, which does not show that the pathway is active here.
Class: Metabolism > Glycan biosynthesis and metabolism

The O-antigen is a repetitive glycan polymer with a repeat unit of two to six sugar residues, and comprises the outermost and immunogenic domain of the lipopolysaccharide (map00540). Most of the sugar residues are derived from nucleotide sugars and the genes for their biosynthesis seem to be well conserved among Gram-negative bacterial species. They include UDP-sugars synthesized from Glc-1P via UDP-Glc or from GlcNAc-1P via UDP-GlcNAc, GDP-sugars synthesized from Fru-6P via GDP-Man, and dTDP-sugars and CDP-sugars synthesized from Glc-1P via dTDP-Glc and CDP-Glc, respectively. CMP-sugars are also synthesized from UDP-GlcNAc. The O-antigen nucleotide sugar biosynthesis genes often form gene clusters with glycosyltransferase genes and other processing genes such as for translocation and polymerization.

CMP-KDO biosynthesis, ribulose-5P => CMP-KDO (module M00063, complete in this genome):
1) D-Ribulose 5-phosphate <=> D-Arabinose 5-phosphate. D-Arabinose 5-phosphate <=> D-Ribulose 5-phosphate (R01530, EC 5.3.1.13). Catalysed by arabinose-5-phosphate isomerase: LT40_03855.
2) D-Arabinose 5-phosphate => 3-Deoxy-D-manno-octulosonate 8-phosphate. 3-Deoxy-D-manno-octulosonate 8-phosphate + Orthophosphate <=> Phosphoenolpyruvate + D-Arabinose 5-phosphate + H2O (R03254, EC 2.5.1.55). Catalysed by 2-dehydro-3-deoxyphosphooctonate aldolase (KDO 8-P synthase): LT40_00505.
3) 3-Deoxy-D-manno-octulosonate 8-phosphate => 3-Deoxy-D-manno-octulosonate. 3-Deoxy-D-manno-octulosonate 8-phosphate + H2O <=> 3-Deoxy-D-manno-octulosonate + Orthophosphate (R03350, EC 3.1.3.45). Catalysed by 3-deoxy-D-manno-octulosonate 8-phosphate phosphatase (KDO 8-P phosphatase): LT40_03850.
4) 3-Deoxy-D-manno-octulosonate => CMP-3-deoxy-D-manno-octulosonate. CTP + 3-Deoxy-D-manno-octulosonate <=> Diphosphate + CMP-3-deoxy-D-manno-octulosonate (R03351, EC 2.7.7.38). Catalysed by 3-deoxy-manno-octulosonate cytidylyltransferase (CMP-KDO synthetase): LT40_04905.

dTDP-L-Rha biosynthesis, Glc-1P => dTDP-L-Rha (module M00793, complete in this genome):
1) D-Glucose 1-phosphate => dTDP-glucose. dTTP + D-Glucose 1-phosphate <=> Diphosphate + dTDP-glucose (R02328, EC 2.7.7.24). Catalysed by glucose-1-phosphate thymidylyltransferase: LT40_17555.
2) dTDP-glucose => dTDP-4-oxo-6-deoxy-D-glucose. dTDP-glucose <=> dTDP-4-oxo-6-deoxy-D-glucose + H2O (R06513, EC 4.2.1.46). Catalysed by dTDP-glucose 4,6-dehydratase: LT40_09210, LT40_17560.
3) dTDP-4-oxo-6-deoxy-D-glucose <=> dTDP-4-dehydro-beta-L-rhamnose (R06514, EC 5.1.3.13). Catalysed by dTDP-4-dehydrorhamnose 3,5-epimerase: LT40_17550.
4) dTDP-4-dehydro-beta-L-rhamnose => dTDP-L-rhamnose. dTDP-L-rhamnose + NADP+ <=> dTDP-4-dehydro-beta-L-rhamnose + NADPH + H+ (R02777, EC 1.1.1.133). Catalysed by dTDP-4-dehydrorhamnose reductase: LT40_09215, LT40_18830.

UDP-QuiNAc biosynthesis, UDP-GlcNAc => UDP-QuiNAc (module M01009, complete in this genome):
1) UDP-N-acetyl-alpha-D-glucosamine => UDP-2-acetamido-4-dehydro-2,6-dideoxyglucose. UDP-N-acetyl-alpha-D-glucosamine <=> UDP-2-acetamido-4-dehydro-2,6-dideoxyglucose + H2O (R10266, EC 4.2.1.135). Catalysed by UDP-N-acetylglucosamine 4,6-dehydratase: LT40_09380.
2) UDP-2-acetamido-4-dehydro-2,6-dideoxyglucose => UDP-2-acetamido-2,6-dideoxy-alpha-D-glucose. UDP-2-acetamido-4-dehydro-2,6-dideoxyglucose + NADPH + H+ <=> UDP-2-acetamido-2,6-dideoxy-alpha-D-glucose + NADP+ (R12556, EC 1.1.1.426). Catalysed by UDP-N-acetyl-alpha-D-quinovosamine dehydrogenase: LT40_09370. Alternatively: UDP-2-acetamido-4-dehydro-2,6-dideoxyglucose + NADH + H+ <=> UDP-2-acetamido-2,6-dideoxy-alpha-D-glucose + NAD+ (R12760, EC 1.1.1.426). Catalysed by UDP-N-acetyl-alpha-D-quinovosamine dehydrogenase: LT40_09370.

GDP-6-deoxy-Tal biosynthesis, GDP-Man => GDP-6-deoxy-Tal (module M01019, complete in this genome):
1) GDP-mannose => GDP-4-dehydro-6-deoxy-D-mannose. GDP-mannose <=> GDP-4-dehydro-6-deoxy-D-mannose + H2O (R00888, EC 4.2.1.47). Catalysed by GDPmannose 4,6-dehydratase: LT40_08540, LT40_09350.
2) GDP-4-dehydro-6-deoxy-D-mannose => GDP-6-deoxy-D-talose. GDP-6-deoxy-D-talose + NAD+ <=> GDP-4-dehydro-6-deoxy-D-mannose + NADH + H+ (R03396, EC 1.1.1.135). Catalysed by GDP-6-deoxy-D-talose 4-dehydrogenase: LT40_09355. Alternatively: GDP-6-deoxy-D-talose + NADP+ <=> GDP-4-dehydro-6-deoxy-D-mannose + NADPH + H+ (R03398, EC 1.1.1.135). Catalysed by GDP-6-deoxy-D-talose 4-dehydrogenase: LT40_09355.

ADP-LDmanHep biosynthesis, sedoheptulose-7P => ADP-LDmanHep (module M00064, partly present):
1) Sedoheptulose 7-phosphate <=> D-glycero-beta-D-manno-Heptose 7-phosphate (R05645, EC 5.3.1.28). Catalysed by D-sedoheptulose 7-phosphate isomerase: LT40_04030.
2) D-glycero-beta-D-manno-Heptose 7-phosphate => D-glycero-beta-D-manno-Heptose 1,7-bisphosphate. ATP + D-glycero-beta-D-manno-Heptose 7-phosphate <=> ADP + D-glycero-beta-D-manno-Heptose 1,7-bisphosphate (R05646, EC 2.7.1.167). Catalysed by D-beta-D-heptose 7-phosphate kinase / D-beta-D-heptose 1-phosphate adenosyltransferase: LT40_18105.
3) D-glycero-beta-D-manno-Heptose 1,7-bisphosphate => D-glycero-beta-D-manno-Heptose 1-phosphate. D-glycero-beta-D-manno-Heptose 1,7-bisphosphate + H2O <=> D-glycero-beta-D-manno-Heptose 1-phosphate + Orthophosphate (R05647, EC 3.1.3.82). Catalysed by D-glycero-D-manno-heptose 1,7-bisphosphate phosphatase: LT40_16270.
4) D-glycero-beta-D-manno-Heptose 1-phosphate => ADP-D-glycero-beta-D-manno-heptose. ATP + D-glycero-beta-D-manno-Heptose 1-phosphate <=> Diphosphate + ADP-D-glycero-beta-D-manno-heptose (R05644, EC 2.7.7.70). Catalysed by D-beta-D-heptose 7-phosphate kinase / D-beta-D-heptose 1-phosphate adenosyltransferase: LT40_18105.
5) ADP-D-glycero-beta-D-manno-heptose => ADP-L-glycero-beta-D-manno-heptose. Reaction R05176. No gene is listed for this step.

CDP-Abe biosynthesis, Glc-1P => CDP-Abe (module M01030, partly present):
1) D-Glucose 1-phosphate <=> CDP-glucose. CTP + D-Glucose 1-phosphate <=> Diphosphate + CDP-glucose (R00956, EC 2.7.7.33). Catalysed by glucose-1-phosphate cytidylyltransferase: LT40_09265.
2) CDP-glucose => CDP-4-dehydro-6-deoxy-D-glucose. CDP-glucose <=> CDP-4-dehydro-6-deoxy-D-glucose + H2O (R02426, EC 4.2.1.45). Catalysed by CDP-glucose 4,6-dehydratase: LT40_09250.
3) CDP-4-dehydro-6-deoxy-D-glucose => CDP-4-dehydro-3,6-dideoxy-D-glucose. CDP-4-dehydro-3,6-dideoxy-D-glucose + NAD+ + H2O <=> CDP-4-dehydro-6-deoxy-D-glucose + NADH + H+ (R03391, EC 1.17.1.1). Catalysed by CDP-4-dehydro-6-deoxyglucose reductase, E3: LT40_17165. Alternatively: CDP-4-dehydro-3,6-dideoxy-D-glucose + NADP+ + H2O <=> CDP-4-dehydro-6-deoxy-D-glucose + NADPH + H+ (R03392, EC 1.17.1.1). Catalysed by CDP-4-dehydro-6-deoxyglucose reductase, E3: LT40_17165.
4) CDP-4-dehydro-3,6-dideoxy-D-glucose => CDP-abequose. Reaction R08711. No gene is listed for this step.

GDP-DDmanHep biosynthesis, sedoheptulose-7P => GDP-DDmanHep (module M01028, partly present):
1) Sedoheptulose 7-phosphate <=> D-glycero-alpha-D-manno-Heptose 7-phosphate (R09769, EC 5.3.1.28). Catalysed by D-sedoheptulose 7-phosphate isomerase: LT40_04030.
2) D-glycero-alpha-D-manno-Heptose 7-phosphate => D-glycero-alpha-D-manno-Heptose 1,7-bisphosphate. Reaction R09770. No gene is listed for this step.
3) D-glycero-alpha-D-manno-Heptose 1,7-bisphosphate => D-glycero-alpha-D-manno-Heptose 1-phosphate. D-glycero-alpha-D-manno-Heptose 1,7-bisphosphate + H2O <=> D-glycero-alpha-D-manno-Heptose 1-phosphate + Orthophosphate (R09771, EC 3.1.3.83). Catalysed by D-glycero-D-manno-heptose 1,7-bisphosphate phosphatase: LT40_16270.
4) D-glycero-alpha-D-manno-Heptose 1-phosphate => GDP-D-glycero-alpha-D-manno-heptose. Reaction R09772. No gene is listed for this step.

Further reactions:
* D-Mannose 1-phosphate <=> GDP-mannose. GTP + D-Mannose 1-phosphate <=> Diphosphate + GDP-mannose (R00885, EC 2.7.7.13). Catalysed by mannose-1-phosphate guanylyltransferase / mannose-6-phosphate isomerase: LT40_07340, cpsB (LT40_09220).
* D-Glucose 1-phosphate <=> UDP-glucose. UTP + D-Glucose 1-phosphate <=> Diphosphate + UDP-glucose (R00289, EC 2.7.7.9). Catalysed by UTP--glucose-1-phosphate uridylyltransferase: LT40_09540.
* N-Acetyl-alpha-D-glucosamine 1-phosphate => UDP-N-acetyl-alpha-D-glucosamine. UTP + N-Acetyl-alpha-D-glucosamine 1-phosphate <=> Diphosphate + UDP-N-acetyl-alpha-D-glucosamine (R00416, EC 2.7.7.23). Catalysed by bifunctional UDP-N-acetylglucosamine pyrophosphorylase / glucosamine-1-phosphate N-acetyltransferase: glmU (LT40_16405).

Compounds on the reference map, across all species:
UDP-glucose; UDP-N-acetyl-alpha-D-glucosamine; UDP-alpha-D-galactose; D-Fructose 6-phosphate; GDP-mannose; D-Glucose 1-phosphate; CMP-N-acetylneuraminate; UDP-glucuronate; UDP-N-acetyl-D-galactosamine; N-Acetylneuraminate; D-Mannose 6-phosphate; GDP-L-fucose; CDP-glucose; UDP-D-galacturonate; D-Mannose 1-phosphate; N-Acetyl-D-mannosamine; dTDP-4-dehydro-beta-L-rhamnose; dTDP-glucose; UDP-N-acetyl-D-mannosamine; CDP-4-dehydro-6-deoxy-D-glucose; GDP-4-dehydro-6-deoxy-D-mannose; CDP-abequose; UDP-L-iduronate; GDP-6-deoxy-D-talose; GDP-6-deoxy-D-mannose; dTDP-6-deoxy-beta-L-talose; dTDP-L-rhamnose; CDP-3,6-dideoxy-D-glucose; CDP-3,6-dideoxy-D-mannose; UDP-alpha-D-galactofuranose; dTDP-4-amino-4,6-dideoxy-D-glucose; CDP-4-dehydro-3,6-dideoxy-D-glucose; dTDP-4-amino-4,6-dideoxy-D-galactose; N-Acetyl-alpha-D-glucosamine 1-phosphate; UDP-N-acetyl-2-amino-2-deoxy-D-glucuronate; UDP-2-acetamido-4-dehydro-2,6-dideoxyglucose; UDP-2-acetamido-4-amino-2,4,6-trideoxy-alpha-D-glucose; dTDP-4-acetamido-4,6-dideoxy-D-glucose; UDP-N-acetyl-D-mannosaminouronate; dTDP-D-fucose; dTDP-4-oxo-6-deoxy-D-glucose; dTDP-3-oxo-6-deoxy-D-glucose; dTDP-3-amino-3,6-dideoxy-D-glucose; UDP-N-acetyl-D-galactosaminuronic acid; CDP-4-dehydro-3,6-dideoxy-D-glucose epimer; CDP-ascarylose; UDP-2,3-diacetamido-2,3-dideoxy-alpha-D-glucuronate; UDP-2,3-diacetamido-2,3-dideoxy-alpha-D-mannuronate; UDP-2-acetamido-2,6-dideoxy-beta-L-arabino-hexos-4-ulose; dTDP-3-amino-3,6-dideoxy-alpha-D-galactopyranose; dTDP-3-dehydro-6-deoxy-alpha-D-galactopyranose; UDP-4-amino-4,6-dideoxy-N-acetyl-beta-L-altrosamine; UDP-2,4-bis(acetamido)-2,4,6-trideoxy-beta-L-altropyranose; 2,4-Bis(acetamido)-2,4,6-trideoxy-beta-L-altropyranose; Pseudaminic acid; CMP-pseudaminic acid; dTDP-3-acetamido-3,6-dideoxy-alpha-D-galactopyranose; UDP-2-acetamido-3-amino-2,3-dideoxy-alpha-D-glucuronate; UDP-2-acetamido-2-deoxy-alpha-D-ribo-hex-3-uluronate; dTDP-4-acetamido-4,6-dideoxy-alpha-D-galactose; GDP-4-dehydro-3,6-dideoxy-alpha-D-mannose; GDP-beta-L-colitose; GDP-4-amino-4,6-dideoxy-alpha-D-mannose; GDP-4-acetamido-4,6-dideoxy-alpha-D-mannose; dTDP-alpha-D-fucofuranose; UDP-2-acetamido-2,6-dideoxy-beta-L-talose; UDP-2-acetamido-2,6-dideoxy-beta-L-lyxo-4-hexulose; UDP-N-acetyl-beta-L-fucosamine; UDP-2-acetamido-2-deoxy-alpha-D-galacturonamide; UDP-2,3-dideoxy-2-acetamido-3-acetamidino-alpha-D-mannuronic acid; UDP-2-acetamido-4-(D-alanylamino)-2,4,6-trideoxy-alpha-D-glucopyranose; UDP-2-acetamido-4-(D-alanylamino)-2,4,6-trideoxy-alpha-D-mannopyranose; 2-Acetamido-4-(D-alanylamino)-2,4,6-trideoxy-D-mannopyranose; 5-N-Acetyl-7-N-(D-alanyl)-legionaminic acid; CMP-5-N-acetyl-7-N-(D-alanyl)-legionaminic acid; UDP-2,4-diacetamido-2,4,6-trideoxy-beta-L-idose; UDP-2,4-diacetamido-2,4,6-trideoxy-beta-L-gulose; 2,4-Diacetamido-2,4,6-trideoxy-beta-L-gulose; 5,7-Diacetamido-3,5,7,9-tetradeoxy-L-glycero-D-galacto-non-2-ulosonic acid; CMP-5,7-diacetamido-3,5,7,9-tetradeoxy-L-glycero-D-galacto-non-2-ulosonic acid; dTDP-3-acetamido-3,6-dideoxy-alpha-D-glucose; UDP-2-acetamido-2,6-dideoxy-beta-L-mannose; UDP-2-acetamido-2,6-dideoxy-beta-L-glucose; UDP-2-acetamido-2,6-dideoxy-alpha-D-galactose; UDP-2-acetamido-2,6-dideoxy-alpha-D-glucose; UDP-2,6-dideoxy-2-acetamidino-beta-L-galactose; UDP-4-amino-4,6-dideoxy-N-acetyl-beta-L-idosamine; GDP-N-formyl-alpha-D-perosamine; UDP-2-acetamido-4-amino-2,4,6-trideoxy-D-galactose; UDP-2-acetamido-2-deoxy-L-altruronic acid

Modules complete in this genome:
* CMP-KDO biosynthesis, ribulose-5P => CMP-KDO (M00063)
* dTDP-L-Rha biosynthesis, Glc-1P => dTDP-L-Rha (M00793)
* UDP-QuiNAc biosynthesis, UDP-GlcNAc => UDP-QuiNAc (M01009)
* GDP-6-deoxy-Tal biosynthesis, GDP-Man => GDP-6-deoxy-Tal (M01019)

Related pathways:
* Amino sugar and nucleotide sugar metabolism
